Lysine degradation - Rhodoblastus sp. SSC7
KEGG pathway rhj00310
Organism: Rhodoblastus sp. SSC7 (Prokaryotes > Bacteria > Alphaproteobacteria > Rhodoblastus)
Genes are placed on KEGG's reference pathway by orthology. The organism may not use every step.
Only part of this genome's gene assignments is listed here.
Class: Metabolism > Amino acid metabolism

Reactions
  5-Oxopentanoate <=> Glutarate. 5-Oxopentanoate + NAD+ + H2O <=> Glutarate + NADH + H+ (R02401, EC 1.2.1.20). Catalysed by succinate-semialdehyde dehydrogenase / glutarate-semialdehyde dehydrogenase: HZY79_03700.
  Crotonoyl-CoA => (S)-3-Hydroxybutanoyl-CoA. (S)-3-Hydroxybutanoyl-CoA <=> Crotonoyl-CoA + H2O (R03026, EC 4.2.1.17). Catalysed by enoyl-CoA hydratase: HZY79_01570; 3-hydroxyacyl-CoA dehydrogenase / enoyl-CoA hydratase / 3-hydroxybutyryl-CoA epimerase: HZY79_02795.
  (S)-3-Hydroxybutanoyl-CoA <=> Acetoacetyl-CoA. (S)-3-Hydroxybutanoyl-CoA + NAD+ <=> Acetoacetyl-CoA + NADH + H+ (R01975, EC 1.1.1.35). Catalysed by 3-hydroxyacyl-CoA dehydrogenase / enoyl-CoA hydratase / 3-hydroxybutyryl-CoA epimerase: HZY79_02795.
  Acetoacetyl-CoA => Acetyl-CoA. 2 Acetyl-CoA <=> CoA + Acetoacetyl-CoA (R00238, EC 2.3.1.9). Catalysed by acetyl-CoA C-acetyltransferase: HZY79_02790, HZY79_06115, HZY79_06250.
  [Dihydrolipoyllysine-residue succinyltransferase] S-glutaryldihydrolipoyllysine => Glutaryl-CoA. Glutaryl-CoA + Enzyme N6-(dihydrolipoyl)lysine <=> CoA + [Dihydrolipoyllysine-residue succinyltransferase] S-glutaryldihydrolipoyllysine (R02571, EC 2.3.1.61). Catalysed by 2-oxoglutarate dehydrogenase E2 component (dihydrolipoamide succinyltransferase): odhB (HZY79_06440).
  Enzyme N6-(dihydrolipoyl)lysine => Enzyme N6-(lipoyl)lysine. Enzyme N6-(dihydrolipoyl)lysine + NAD+ <=> Enzyme N6-(lipoyl)lysine + NADH + H+ (R07618, EC 1.8.1.4). Catalysed by dihydrolipoyl dehydrogenase: lpdA (HZY79_00840), HZY79_06450.
  L-Lysine <=> (3S)-3,6-Diaminohexanoate (R00461, EC 5.4.3.2). Catalysed by lysine 2,3-aminomutase: HZY79_03805.
  D-Lysine <=> 6-Amino-2-oxohexanoate. D-Lysine + 2-Oxo acid <=> 6-Amino-2-oxohexanoate + D-Amino acid (R02851, EC 2.6.1.21). Catalysed by D-alanine transaminase: HZY79_06215.
  4-Trimethylammoniobutanal => 4-Trimethylammoniobutanoate. 4-Trimethylammoniobutanal + NAD+ + H2O <=> 4-Trimethylammoniobutanoate + NADH + H+ (R03283, EC 1.2.1.3). Catalysed by aldehyde dehydrogenase (NAD+): HZY79_09110.
